EMBL GEMs Thauera humireducens SgZ 1: Cofactor and Prosthetic Group Biosynthesis
Organism: Thauera humireducens SgZ 1
129 reactions and 121 genes.
The model file names no subsystems; reactions are grouped by the subsystem or pathway that their identifiers have in BiGG, VMH, KEGG or MetaCyc, so a group may be only a fragment of its pathway.

1. 4-amino-4-deoxychorismate synthase (ADCS), EC 2.6.1.85
   Chorismate + L-Glutamine -> 4-amino-4-deoxychorismate + L-Glutamate  (cytosol)
   Genes: WP_048709677.1

2. 4-aminobenzoate synthase (ADCL), EC 4.1.3.38
   4-amino-4-deoxychorismate -> 4-Aminobenzoate + H+ + Pyruvate  (cytosol)
   Genes: WP_048709356.1 or WP_048709677.1

3. Dihydropteroate synthase (DHPS2), EC 2.5.1.15
   4-Aminobenzoate + 6-hydroxymethyl-dihydropterin pyrophosphate -> Dihydropteroate + Diphosphate  (cytosol)
   Genes: WP_000259026.1 or WP_048708945.1

4. Dihydrofolate synthase (DHFS), EC 6.3.2.17
   ATP + Dihydropteroate + L-Glutamate -> ADP + 7,8-Dihydrofolate + H+ + Phosphate  (cytosol)
   Genes: WP_048708670.1

5. Dihydrofolate reductase (DHFR), EC 1.5.1.3
   7,8-Dihydrofolate + H+ + Nicotinamide adenine dinucleotide phosphate - reduced <-> Nicotinamide adenine dinucleotide phosphate + 5,6,7,8-Tetrahydrofolate  (cytosol)
   Genes: WP_048705903.1 or WP_082794382.1

6. 1-deoxy-D-xylulose 5-phosphate synthase (DXPS), EC 2.2.1.7
   Glyceraldehyde 3-phosphate + H+ + Pyruvate -> CO2 + 1-deoxy-D-xylulose 5-phosphate  (cytosol)
   Genes: WP_004253093.1

7. 1-deoxy-D-xylulose reductoisomerase (DXPRIi), EC 1.1.1.267
   1-deoxy-D-xylulose 5-phosphate + H+ + Nicotinamide adenine dinucleotide phosphate - reduced -> 2-C-methyl-D-erythritol 4-phosphate + Nicotinamide adenine dinucleotide phosphate  (cytosol)
   Genes: WP_048709726.1

8. 2-C-methyl-D-erythritol 4-phosphate cytidylyltransferase (MEPCT), EC 2.7.7.60
   2-C-methyl-D-erythritol 4-phosphate + CTP + H+ -> 4-(cytidine 5'-diphospho)-2-C-methyl-D-erythritol + Diphosphate  (cytosol)
   Genes: WP_004251492.1

9. 4-(cytidine 5'-diphospho)-2-C-methyl-D-erythritol kinase (CDPMEK), EC 2.7.1.148
   4-(cytidine 5'-diphospho)-2-C-methyl-D-erythritol + ATP -> 2-phospho-4-(cytidine 5'-diphospho)-2-C-methyl-D-erythritol + ADP + H+  (cytosol)
   Genes: WP_048706471.1

10. 2-C-methyl-D-erythritol 2,4-cyclodiphosphate synthase (MECDPS), EC 4.6.1.12
   2-phospho-4-(cytidine 5'-diphospho)-2-C-methyl-D-erythritol -> 2-C-methyl-D-erythritol 2,4-cyclodiphosphate + CMP  (cytosol)
   Genes: WP_048709538.1

11. 2C-methyl-D-erythritol 2,4 cyclodiphosphate dehydratase (MECDPDH2)
   2-C-methyl-D-erythritol 2,4-cyclodiphosphate + Nicotinamide adenine dinucleotide - reduced -> 1-hydroxy-2-methyl-2-(E)-butenyl 4-diphosphate + H2O + Nicotinamide adenine dinucleotide  (cytosol)
   Genes: WP_048708437.1

12. 1-hydroxy-2-methyl-2-(E)-butenyl 4-diphosphate reductase (dmpp) (DMPPS), EC 1.17.1.2
   H+ + 1-hydroxy-2-methyl-2-(E)-butenyl 4-diphosphate + Nicotinamide adenine dinucleotide - reduced -> Dimethylallyl diphosphate + H2O + Nicotinamide adenine dinucleotide  (cytosol)
   Genes: WP_004259495.1 or WP_048708985.1

13. Dimethylallyltranstransferase (DMATT), EC 2.5.1.1
   Dimethylallyl diphosphate + Isopentenyl diphosphate -> Geranyl diphosphate + Diphosphate  (cytosol)
   Genes: WP_048708980.1

14. Geranyltranstransferase (GRTT), EC 2.5.1.10
   Geranyl diphosphate + Isopentenyl diphosphate -> Farnesyl diphosphate + Diphosphate  (cytosol)
   Genes: WP_004251155.1 or WP_048708980.1

15. Heme O synthase (HEMEOS), EC 2.5.1.-
   Farnesyl diphosphate + H2O + Protoheme -> Heme O + Diphosphate  (cytosol)
   Genes: WP_048708331.1

16. Octaprenyl pyrophosphate synthase (OCTDPS), EC 2.5.1.90
   Farnesyl diphosphate + 5 Isopentenyl diphosphate -> All-trans-Octaprenyl diphosphate + 5 Diphosphate  (cytosol)
   Genes: WP_004259003.1

17. 1,4-dihydroxy-2-naphthoate octaprenyltransferase (DHNAOT)
   1,4-Dihydroxy-2-naphthoate + All-trans-Octaprenyl diphosphate -> 2-Demethylmenaquinone 8 + CO2 + H+ + Diphosphate  (cytosol)
   Genes: WP_048706791.1

18. S-adenosylmethione:2-demethylmenaquinone methyltransferase (AMMQT8_2)
   2-Demethylmenaquinone 8 + S-Adenosyl-L-methionine -> S-Adenosyl-L-homocysteine + H+ + Menaquinone 8  (cytosol)
   Genes: WP_004261896.1 or WP_048708550.1

19. L-aspartate oxidase (ASPO4)
   L-Aspartate + Menaquinone 8 -> H+ + Iminoaspartate + Menaquinol 8  (cytosol)
   Genes: WP_048703032.1

20. Quinolinate synthase (QULNS), EC 2.5.1.72
   Dihydroxyacetone phosphate + Iminoaspartate -> 2 H2O + Phosphate + Quinolinate  (cytosol)
   Genes: WP_048706535.1

21. Nicotinate-nucleotide diphosphorylase (carboxylating) (NNDPR), EC 2.4.2.19
   2 H+ + 5-Phospho-alpha-D-ribose 1-diphosphate + Quinolinate -> CO2 + Nicotinate D-ribonucleotide + Diphosphate  (cytosol)
   Genes: WP_048704076.1

22. 1,4-dihydroxy-2-naphthoate octaprenyltransferase (DHNAOT4), EC 2.5.1.74
   1,4-Dihydroxy-2-naphthoate + H+ + All-trans-Octaprenyl diphosphate -> 2-Demethylmenaquinol 8 + CO2 + Diphosphate  (cytosol)
   Genes: WP_048706791.1

23. S-adenosylmethione:2-demthylmenaquinole methyltransferase (menaquinone 8) (AMMQLT8), EC 2.1.1.163
   2-Demethylmenaquinol 8 + S-Adenosyl-L-methionine -> S-Adenosyl-L-homocysteine + H+ + Menaquinol 8  (cytosol)
   Genes: WP_004261896.1

24. Hydroxybenzoate octaprenyltransferase (HBZOPT), EC 2.5.1.39
   4-Hydroxybenzoate + All-trans-Octaprenyl diphosphate -> 3-Octaprenyl-4-hydroxybenzoate + Diphosphate  (cytosol)
   Genes: WP_048708072.1

25. Octaprenyl-hydroxybenzoate decarboxylase (OPHBDC), EC 4.1.1.98
   3-Octaprenyl-4-hydroxybenzoate + H+ -> 2-Octaprenylphenol + CO2  (cytosol)
   Genes: WP_048708077.1

26. 2-Octaprenylphenol hydroxylase (OPHHX)
   2-Octaprenylphenol + 0.5 O2 -> 2-Octaprenyl-6-hydroxyphenol  (cytosol)
   Genes: WP_048707805.1

27. Undecaprenyl diphosphate synthase (UDCPDPS), EC 2.5.1, 2.5.1.31, 2.5.1.
   Farnesyl diphosphate + 8 Isopentenyl diphosphate -> 8 Diphosphate + Undecaprenyl diphosphate  (cytosol)
   Genes: WP_004251107.1

28. 1-hydroxy-2-methyl-2-(E)-butenyl 4-diphosphate reductase (ipdp) (IPDPS), EC 1.17.1.2
   H+ + 1-hydroxy-2-methyl-2-(E)-butenyl 4-diphosphate + Nicotinamide adenine dinucleotide - reduced -> H2O + Isopentenyl diphosphate + Nicotinamide adenine dinucleotide  (cytosol)
   Genes: WP_004259495.1 or WP_048708985.1

29. Pyridoxine 5'-phosphate synthase (PDX5PS)
   1-deoxy-D-xylulose 5-phosphate + Nicotinamide adenine dinucleotide + O-Phospho-4-hydroxy-L-threonine -> CO2 + H+ + 2 H2O + Nicotinamide adenine dinucleotide - reduced + Pyridoxine 5'-phosphate + Phosphate  (cytosol)
   Genes: WP_048703053.1 and WP_048705776.1

30. Pyridoxine 5'-phosphate oxidase (PDX5POi), EC 1.4.3.5
   O2 + Pyridoxine 5'-phosphate -> Hydrogen peroxide + Pyridoxal 5'-phosphate  (cytosol)
   Genes: WP_048704070.1

31. D-alanine transaminase (ALATA_D2)
   D-Alanine + Pyridoxal 5'-phosphate -> Pyridoxamine 5'-phosphate + Pyruvate  (cytosol)
   Genes: WP_004291447.1

32. Pyridoxamine 5'-phosphate oxidase (PYAM5PO), EC 1.4.3.5
   H2O + O2 + Pyridoxamine 5'-phosphate -> Hydrogen peroxide + Ammonium + Pyridoxal 5'-phosphate  (cytosol)
   Genes: WP_048704070.1

33. Alanine transaminase (ALATA_L2)
   L-Alanine + Pyridoxal 5'-phosphate -> Pyridoxamine 5'-phosphate + Pyruvate  (cytosol)
   Genes: WP_004291447.1

34. Thiazole phosphate synthesis (THZPSN)
   ATP + L-Cysteine + 1-deoxy-D-xylulose 5-phosphate + L-Tyrosine -> 4-Methyl-5-(2-phosphoethyl)-thiazole + L-Alanine + AMP + CO2 + H+ + H2O + Diphosphate + 4-Hydroxy-benzyl alcohol  (cytosol)
   Genes: WP_004257580.1 or WP_048707797.1

35. Thiamine-phosphate diphosphorylase (TMPPP), EC 2.5.1.3
   2-Methyl-4-amino-5-hydroxymethylpyrimidine diphosphate + 4-Methyl-5-(2-phosphoethyl)-thiazole + H+ -> Diphosphate + Thiamin monophosphate  (cytosol)
   Genes: WP_048706595.1

36. Thiamine-phosphate kinase (TMPK), EC 2.7.4.16
   ATP + Thiamin monophosphate -> ADP + Thiamine diphosphate  (cytosol)
   Genes: WP_048707797.1

37. Thiamin pyrophosphatase (TDP), EC 3.6.1.15
   H2O + Thiamine diphosphate -> H+ + Phosphate + Thiamin monophosphate  (cytosol)
   Genes: WP_004258973.1

38. Thiazole phosphate synthesis (THZPSN3)
   ATP + Dehydroglycine + 1-deoxy-D-xylulose 5-phosphate + H+ + IscS with bound sulfur + Nicotinamide adenine dinucleotide phosphate - reduced -> 4-Methyl-5-(2-phosphoethyl)-thiazole + AMP + CO2 + 2 H2O + IscS sulfur acceptor protein + Nicotinamide adenine dinucleotide phosphate + Diphosphate  (cytosol)

39. ISC Cysteine desulfuration (ICYSDS)
   L-Cysteine + IscS sulfur acceptor protein -> L-Alanine + IscS with bound sulfur  (cytosol)
   Genes: WP_048709772.1 or WP_048709775.1

40. ISC [2Fe-2S] regeneration (I2FE2SR)
   [2Fe-1S] desulfurated iron-sulfur cluster + IscS with bound sulfur + IscU scaffold protein -> 4 H+ + IscS sulfur acceptor protein + IscU with bound [2Fe-2S] cluster  (cytosol)
   Genes: (WP_004251048.1 and WP_048709772.1) or (WP_004253246.1 and WP_048709775.1)

41. ISC [2Fe-2S] Synthesis II (I2FE2SS2)
   Flavin adenine dinucleotide reduced + 2 Fe2+ + 2 IscS with bound sulfur + IscU with bound [2Fe-2S] cluster -> Flavin adenine dinucleotide oxidized + 6 H+ + 2 IscS sulfur acceptor protein + IscU with two bound [2Fe-2S] clusters  (cytosol)
   Genes: (WP_004253246.1 and WP_048709775.1) or (WP_004251048.1 and WP_048708085.1 and WP_048709772.1)

42. ISC [4Fe-4S] Reduction (I4FE4SR)
   Flavin adenine dinucleotide reduced + 2 H+ + IscU with two bound [2Fe-2S] clusters -> Flavin adenine dinucleotide oxidized + IscU with bound [4Fe-4S] cluster  (cytosol)
   Genes: WP_004251048.1 or (WP_004253246.1 and WP_048709775.1)

43. ISC [4Fe-4S] Transfer (I4FE4ST)
   4 H+ + IscU with bound [4Fe-4S] cluster -> [4Fe-4S] iron-sulfur cluster + IscU scaffold protein  (cytosol)
   Genes: (WP_004251048.1 and WP_004251051.1) or (WP_004253246.1 and WP_048709775.1)

44. Lipoate synthase (LIPOS)
   [4Fe-4S] iron-sulfur cluster + 2 S-Adenosyl-L-methionine + H+ + Nicotinamide adenine dinucleotide + Octanoate (protein bound) -> [2Fe-2S] iron-sulfur cluster + 2 5'-Deoxyadenosine + 2 Fe2+ + Lipoate (protein bound) + 2 L-Methionine + Nicotinamide adenine dinucleotide - reduced  (cytosol)
   Genes: WP_048710156.1

45. Biotin synthase (BTS5)
   [2Fe-2S] iron-sulfur cluster + S-Adenosyl-L-methionine + Dethiobiotin -> [2Fe-1S] desulfurated iron-sulfur cluster + Biotin + 5'-Deoxyadenosine + H+ + L-Methionine  (cytosol)
   Genes: WP_048705610.1

46. Biotin synthase (BTS3r), EC 2.8.1.6
   Dethiobiotin + 2 Sulfur <-> Biotin + Hydrogen sulfide  (cytosol)

47. 5'-deoxyadenosine nuclosidase (5DOAN)
   5'-Deoxyadenosine + H2O -> 5'-deoxyribose + Adenine  (cytosol)

48. Ferrochelatase (FCLT), EC 4.99.1.1
   Fe2+ + Protoporphyrin -> 2 H+ + Protoheme  (cytosol)
   Genes: WP_048708928.1

49. Sirohydrochlorin ferrochelatase (SHCHF), EC 4.99.1.4
   Fe2+ + Sirohydrochlorin -> 3 H+ + Siroheme  (cytosol)
   Genes: WP_048706691.1

50. ISC [2Fe-2S] Transfer (I2FE2ST)
   4 H+ + IscU with bound [2Fe-2S] cluster -> [2Fe-2S] iron-sulfur cluster + IscU scaffold protein  (cytosol)
   Genes: (WP_004251048.1 and WP_004251051.1) or (WP_004253246.1 and WP_048709775.1)

51. MoaD sulfuration (nadh, assumed) (MOADSUx)
   IscS with bound sulfur + MoaD Protein with bound AMP + Nicotinamide adenine dinucleotide - reduced -> AMP + IscS sulfur acceptor protein + MoaD Protein with thiocarboxylate + Nicotinamide adenine dinucleotide  (cytosol)
   Genes: WP_004252068.1 and WP_048709772.1

52. Molybdopterin synthase (MPTS)
   Cyclic pyranopterin monophosphate + Cu2+ + 2 MoaD Protein with thiocarboxylate -> 5 H+ + 2 MoaD Protein with carboxylate + Molybdopterin  (cytosol)
   Genes: WP_004252068.1 and WP_048709329.1

53. Molybdopterin synthase sulfurylase (MPTSS)
   ATP + H+ + MoaD Protein with carboxylate -> MoaD Protein with bound AMP + Diphosphate  (cytosol)
   Genes: WP_048705682.1 or WP_048706183.1

54. Molybdopterin adenylyltransferase (MPTAT), EC 2.7.7.75
   ATP + H+ + Molybdopterin -> Adenylated molybdopterin + Diphosphate  (cytosol)
   Genes: WP_048705652.1

55. Bis-molybdenum cofactor synthase (BMOCOS)
   Molybdenum cofactor + Adenylated molybdopterin -> AMP + Bis-molybdenum cofactor + Cu2+  (cytosol)
   Genes: WP_048705703.1

56. Bis-molybdopterin guanine dinucleotide synthase (single GDP) (BMOGDS1)
   Bis-molybdenum cofactor + GTP + H+ -> Bis-molybdopterin mono-guanine dinucleotide + Diphosphate  (cytosol)
   Genes: WP_048706616.1 or WP_048706640.1 or WP_048710108.1 or (WP_004252084.1 and WP_048710108.1)

57. Bis-molybdopterin guanine dinucleotide synthase (BMOGDS2)
   Bis-molybdopterin mono-guanine dinucleotide + GTP + H+ -> Bis-molybdopterin guanine dinucleotide + Diphosphate  (cytosol)
   Genes: WP_048706616.1 or WP_048706640.1 or WP_048710108.1 or (WP_004252084.1 and WP_048710108.1)

58. Molybdenum cofactor synthase (MOCOS)
   2 H+ + Molybdate + Adenylated molybdopterin -> AMP + Cu2+ + H2O + Molybdenum cofactor  (cytosol)
   Genes: WP_048705703.1

59. Gamma-glutamylcysteine synthetase (GLUCYS), EC 6.3.2.2
   ATP + L-Cysteine + L-Glutamate -> ADP + Gamma-L-Glutamyl-L-cysteine + H+ + Phosphate  (cytosol)

60. Glutathione synthetase (GTHS), EC 6.3.2.3
   ATP + Gamma-L-Glutamyl-L-cysteine + Glycine -> ADP + Reduced glutathione + H+ + Phosphate  (cytosol)
   Genes: WP_048707435.1

61. Formaldehyde glutathione ligase (spontaneous) (FALGTHLs), EC 4.4.1.22
   Formaldehyde + Reduced glutathione <-> Hydroxymethylglutathione  (cytosol)
   Genes: none (spontaneous)

62. Formaldehyde dehydrogenase (FALDH2), EC 1.1.1, 1.1.1.284
   Hydroxymethylglutathione + Nicotinamide adenine dinucleotide <-> S-Formylglutathione + H+ + Nicotinamide adenine dinucleotide - reduced  (cytosol)
   Genes: WP_048707321.1

63. S-Formylglutathione hydralase (SFGTHi), EC 3.1.2.12
   S-Formylglutathione + H2O -> Formate + Reduced glutathione + H+  (cytosol)
   Genes: WP_048707318.1

64. Glutathione oxidoreductase (GTHOr), EC 1.8.1.7
   Oxidized glutathione + H+ + Nicotinamide adenine dinucleotide phosphate - reduced <-> 2 Reduced glutathione + Nicotinamide adenine dinucleotide phosphate  (cytosol)
   Genes: WP_082794412.1

65. Glutamyl-tRNA synthetase (GLUTRS), EC 6.1.1.24
   ATP + L-Glutamate + TRNA (Glu) -> AMP + L-Glutamyl-tRNA(Glu) + Diphosphate  (cytosol)
   Genes: WP_048709165.1 or WP_082794319.1

66. Glutamyl-tRNA reductase (GLUTRR), EC 1.2.1.70
   L-Glutamyl-tRNA(Glu) + H+ + Nicotinamide adenine dinucleotide phosphate - reduced -> L-Glutamate 1-semialdehyde + Nicotinamide adenine dinucleotide phosphate + TRNA (Glu)  (cytosol)
   Genes: WP_048705839.1

67. Glutamate-1-semialdehyde aminotransferase (G1SAT), EC 5.4.3.8
   L-Glutamate 1-semialdehyde <-> 5-Amino-4-oxopentanoate  (cytosol)
   Genes: WP_004291741.1

68. Porphobilinogen synthase (PPBNGS), EC 4.2.1.24
   2 5-Amino-4-oxopentanoate -> H+ + 2 H2O + Porphobilinogen  (cytosol)
   Genes: WP_004263032.1

69. Hydroxymethylbilane synthase (HMBS), EC 4.3.1.8
   H2O + 4 Porphobilinogen -> Hydroxymethylbilane + 4 Ammonium  (cytosol)
   Genes: WP_048709985.1

70. Uroporphyrinogen-III synthase (UPP3S), EC 4.2.1.75
   Hydroxymethylbilane -> H2O + Uroporphyrinogen III  (cytosol)
   Genes: WP_048709982.1

71. Uroporphyrinogen methyltransferase (UPP3MT), EC 2.1.1.107
   2 S-Adenosyl-L-methionine + Uroporphyrinogen III -> 2 S-Adenosyl-L-homocysteine + Dihydrosirohydrochlorin + H+  (cytosol)
   Genes: WP_048705815.1 or WP_048706691.1

72. Sirohydrochlorin dehydrogenase (NAD) (SHCHD2), EC 1.3.1.76
   Dihydrosirohydrochlorin + Nicotinamide adenine dinucleotide -> H+ + Nicotinamide adenine dinucleotide - reduced + Sirohydrochlorin  (cytosol)
   Genes: WP_048706691.1

73. Uroporphyrinogen decarboxylase (uroporphyrinogen III) (UPPDC1), EC 4.1.1.37
   4 H+ + Uroporphyrinogen III -> 4 CO2 + Coproporphyrinogen III  (cytosol)
   Genes: WP_004257537.1

74. Coproporphyrinogen oxidase (O2 required) (CPPPGO), EC 1.3.3.3
   Coproporphyrinogen III + 2 H+ + O2 -> 2 CO2 + 2 H2O + Protoporphyrinogen IX  (cytosol)
   Genes: WP_048705812.1

75. Protoporphyrinogen oxidase (aerobic) (PPPGO), EC 1.3.3.4
   1.5 O2 + Protoporphyrinogen IX -> 3 H2O + Protoporphyrin  (cytosol)
   Genes: WP_004291552.1 or WP_048709988.1

76. Oxygen Independent coproporphyrinogen-III oxidase (CPPPGO2), EC 1.3.99.22
   2 S-Adenosyl-L-methionine + Coproporphyrinogen III -> 2 CO2 + 2 5'-Deoxyadenosine + 2 L-Methionine + Protoporphyrinogen IX  (cytosol)
   Genes: WP_048707214.1 or WP_048708595.1

77. O-Phospho-4-hydroxy-L-threonine:2-oxoglutarate aminotransferase (OHPBAT), EC 2.6.1.52
   L-Glutamate + 2-Oxo-3-hydroxy-4-phosphobutanoate <-> 2-Oxoglutarate + O-Phospho-4-hydroxy-L-threonine  (cytosol)
   Genes: WP_048708680.1

78. 4-amino-2-methyl-5-phosphomethylpyrimidine synthetase (AMPMS)
   5-amino-1-(5-phospho-D-ribosyl)imidazole + H2O -> 4-Amino-2-methyl-5-phosphomethylpyrimidine + 2 Formate + 4 H+  (cytosol)
   Genes: WP_048707636.1

79. Phosphomethylpyrimidine kinase (PMPK), EC 2.7.4.7
   4-Amino-2-methyl-5-phosphomethylpyrimidine + ATP -> 2-Methyl-4-amino-5-hydroxymethylpyrimidine diphosphate + ADP  (cytosol)
   Genes: WP_048706018.1 or WP_048706595.1 or WP_048706596.1

80. 2-Methyl-4-amino-5-hydroxymethylpyrimidine diphosphatase (2MAHMP)
   2-Methyl-4-amino-5-hydroxymethylpyrimidine diphosphate + H2O -> 4-Amino-2-methyl-5-phosphomethylpyrimidine + H+ + Phosphate  (cytosol)
   Genes: WP_004258973.1

81. 4-amino-2-methyl-5-phosphomethylpyrimidine synthetase (AMPMS2)
   5-amino-1-(5-phospho-D-ribosyl)imidazole + H2O + Nicotinamide adenine dinucleotide -> 4-Amino-2-methyl-5-phosphomethylpyrimidine + 2 Formate + 3 H+ + Nicotinamide adenine dinucleotide - reduced  (cytosol)
   Genes: WP_004293502.1 or WP_048707636.1

82. L-aspartate oxidase (ASPO3)
   L-Aspartate + Ubiquinone-8 -> H+ + Iminoaspartate + Ubiquinol-8  (cytosol)
   Genes: WP_048703032.1

83. L-aspartate oxidase (ASPO5), EC 1.5.99
   L-Aspartate + Fumarate -> H+ + Iminoaspartate + Succinate  (cytosol)
   Genes: WP_048703032.1

84. L-aspartate oxidase (ASPO6), EC 1.4.3.16
   L-Aspartate + O2 -> H+ + Hydrogen peroxide + Iminoaspartate  (cytosol)
   Genes: WP_048703032.1

85. Biotin synthase (ala-L producing) (BTS2)
   L-Cysteine + Dethiobiotin -> L-Alanine + Biotin + 2 H+  (cytosol)
   Genes: WP_048705610.1

86. Biotin synthase (BTS4), EC 2.8.1.6
   S-Adenosyl-L-methionine + Dethiobiotin + Sulfur -> Biotin + 5'-Deoxyadenosine + H+ + L-Methionine  (cytosol)
   Genes: WP_048705610.1

87. Chorismate pyruvate lyase (CHRPL), EC 4.1.3.40
   Chorismate -> 4-Hydroxybenzoate + Pyruvate  (cytosol)
   Genes: WP_048708069.1

88. Cyclic pyranopterin monophosphate synthase (CPMPS), EC 4.1.99.18
   GTP + H2O -> Cyclic pyranopterin monophosphate + Diphosphate  (cytosol)
   Genes: WP_048702986.1 and WP_048705515.1

89. 3,4-Dihydroxy-2-butanone-4-phosphate synthase (DB4PS), EC 4.1.99.12
   D-Ribulose 5-phosphate -> 3,4-dihydroxy-2-butanone 4-phosphate + Formate + H+  (cytosol)
   Genes: WP_048702804.1 or WP_048706867.1

90. Riboflavin synthase (RBFSa), EC 2.5.1.78
   4-(1-D-Ribitylamino)-5-aminouracil + 3,4-dihydroxy-2-butanone 4-phosphate -> 6,7-Dimethyl-8-(1-D-ribityl)lumazine + 2 H2O + Phosphate  (cytosol)
   Genes: WP_048706869.1

91. Riboflavin synthase (RBFSb), EC 2.5.1.9
   2 6,7-Dimethyl-8-(1-D-ribityl)lumazine -> 4-(1-D-Ribitylamino)-5-aminouracil + Riboflavin  (cytosol)
   Genes: WP_048706865.1 or WP_048706869.1

92. Riboflavin kinase (RBFK), EC 2.7.1.26
   ATP + Riboflavin -> ADP + FMN + H+  (cytosol)
   Genes: WP_048708990.1

93. FMN adenylyltransferase (FMNAT), EC 2.7.7.2
   ATP + FMN + H+ -> Flavin adenine dinucleotide oxidized + Diphosphate  (cytosol)
   Genes: WP_048708990.1

94. FMN reductase (FMNRx), EC 1.5.1.42
   FMN + H+ + Nicotinamide adenine dinucleotide - reduced -> Reduced FMN + Nicotinamide adenine dinucleotide  (cytosol)
   Genes: WP_048705191.1 or WP_048709061.1

95. FMN reductase (FMNRx2), EC 1.5.1.39
   FMN + H+ + Nicotinamide adenine dinucleotide phosphate - reduced -> Reduced FMN + Nicotinamide adenine dinucleotide phosphate  (cytosol)
   Genes: WP_048709061.1

96. 1,4-dihydroxy-2-napthoyl-CoA synthase (DHNCOAS)
   H+ + O-Succinylbenzoyl-CoA -> 1,4-dihydroxy-2-napthoyl-CoA + H2O  (cytosol)

97. 1,4-dihydroxy-2-napthoyl-CoA thioesterase (DHNCOAT)
   1,4-dihydroxy-2-napthoyl-CoA + H2O -> Coenzyme A + 1,4-Dihydroxy-2-naphthoate + H+  (cytosol)
   Genes: WP_082794364.1

98. Erythrose 4-phosphate dehydrogenase (E4PD), EC 1.2.1.72
   D-Erythrose 4-phosphate + H2O + Nicotinamide adenine dinucleotide <-> 4-Phospho-D-erythronate + 2 H+ + Nicotinamide adenine dinucleotide - reduced  (cytosol)
   Genes: WP_048704123.1 or WP_048705721.1

99. Erythronate 4-phosphate (4per) dehydrogenase (PERD), EC 1.1.1.290
   4-Phospho-D-erythronate + Nicotinamide adenine dinucleotide <-> H+ + Nicotinamide adenine dinucleotide - reduced + 2-Oxo-3-hydroxy-4-phosphobutanoate  (cytosol)

100. GDP diphosphokinase (GDPDPK), EC 2.7.6.5
   ATP + GDP -> AMP + H+ + Guanosine 3',5'-bis(diphosphate)  (cytosol)
   Genes: WP_004257637.1 or WP_048709553.1

101. Guanosine-3',5'-bis(diphosphate) 3'-diphosphatase (PPGPPDP), EC 3.1.7.2
   H2O + Guanosine 3',5'-bis(diphosphate) -> GDP + Diphosphate  (cytosol)
   Genes: WP_004257637.1

102. GTP cyclohydrolase I (GTPCI), EC 3.5.4.16
   GTP + H2O -> 2-Amino-4-hydroxy-6-(erythro-1,2,3-trihydroxypropyl)dihydropteridine triphosphate + Formate + H+  (cytosol)
   Genes: WP_048702710.1 or WP_048708978.1

103. Dihydroneopterin triphosphate pyrophosphatase (DNTPPA), EC 3.6.1.67
   2-Amino-4-hydroxy-6-(erythro-1,2,3-trihydroxypropyl)dihydropteridine triphosphate + H2O -> Dihydroneopterin monophosphate + H+ + Diphosphate  (cytosol)
   Genes: WP_048706567.1 or WP_048708309.1 or WP_048708531.1 or WP_048708581.1

104. Dihydroneopterin monophosphate dephosphorylase (DNMPPA), EC 3.6.1.-
   Dihydroneopterin monophosphate + H2O -> Dihydroneopterin + Phosphate  (cytosol)
   Genes: WP_048708309.1 or WP_048708531.1 or WP_048708554.1 or WP_048708581.1

105. Dihydroneopterin aldolase reversible (DHNPA2r), EC 4.1.2.25
   Dihydroneopterin <-> 6-hydroxymethyl dihydropterin + Glycolaldehyde  (cytosol)
   Genes: WP_004260958.1

106. 6-hydroxymethyl-dihydropterin pyrophosphokinase (HPPK2), EC 2.7.6.3
   6-hydroxymethyl dihydropterin + ATP -> 6-hydroxymethyl-dihydropterin pyrophosphate + AMP + H+  (cytosol)
   Genes: WP_048705470.1

107. GTP cyclohydrolase II (25drapp) (GTPCII2), EC 3.5.4.25
   GTP + 3 H2O -> 2,5-Diamino-6-(ribosylamino)-4-(3H)-pyrimidinone 5'-phosphate + Formate + 2 H+ + Diphosphate  (cytosol)
   Genes: WP_048702804.1

108. Diaminohydroxyphosphoribosylaminopryrimidine deaminase (25drapp) (DHPPDA2), EC 3.5.4.26
   2,5-Diamino-6-(ribosylamino)-4-(3H)-pyrimidinone 5'-phosphate + H+ + H2O -> 5-Amino-6-(5'-phosphoribosylamino)uracil + Ammonium  (cytosol)
   Genes: WP_048705680.1

109. 5-amino-6-(5-phosphoribosylamino)uracil reductase (APRAUR), EC 1.1.1.193
   5-Amino-6-(5'-phosphoribosylamino)uracil + H+ + Nicotinamide adenine dinucleotide phosphate - reduced -> 5-Amino-6-(5'-phosphoribitylamino)uracil + Nicotinamide adenine dinucleotide phosphate  (cytosol)
   Genes: WP_048705680.1

110. Pyrimidine phosphatase (PMDPHT), EC 3.1.3.-
   5-Amino-6-(5'-phosphoribitylamino)uracil + H2O -> 4-(1-D-Ribitylamino)-5-aminouracil + Phosphate  (cytosol)

111. GTP diphosphokinase (GTPDPK), EC 2.7.6.5
   ATP + GTP -> AMP + Guanosine 3'-diphosphate 5'-triphosphate + H+  (cytosol)
   Genes: WP_048709553.1

112. Guanosine 3'-diphosphate 5'-triphosphate 3'-diphosphatase (GDPTPDP), EC 3.1.7.2
   Guanosine 3'-diphosphate 5'-triphosphate + H2O -> GTP + Diphosphate  (cytosol)
   Genes: WP_004257637.1

113. Guanosine-5'-triphosphate,3'-diphosphate diphosphatase (GTPDPDP), EC 3.6.1.40
   Guanosine 3'-diphosphate 5'-triphosphate + H2O -> H+ + Phosphate + Guanosine 3',5'-bis(diphosphate)  (cytosol)
   Genes: WP_048710626.1

114. Hydroxymethylpyrimidine kinase (ATP) (HMPK1), EC 2.7.1.49
   4-Amino-5-hydroxymethyl-2-methylpyrimidine + ATP -> 4-Amino-2-methyl-5-phosphomethylpyrimidine + ADP + H+  (cytosol)
   Genes: WP_048706018.1 or WP_048706595.1 or WP_048706596.1

115. Lipoyl(octanoyl) transferase (LIPOCT)
   H+ + Octanoyl-ACP (n-C8:0ACP) -> Acyl carrier protein + Octanoate (protein bound)  (cytosol)
   Genes: WP_048706950.1

116. 3-methyl-2-oxobutanoate hydroxymethyltransferase (MOHMT), EC 2.1.2.11
   3-Methyl-2-oxobutanoate + H2O + 5,10-Methylenetetrahydrofolate -> 2-Dehydropantoate + 5,6,7,8-Tetrahydrofolate  (cytosol)
   Genes: WP_048705475.1

117. 2-dehydropantoate 2-reductase (DPR), EC 1.1.1.169
   2-Dehydropantoate + H+ + Nicotinamide adenine dinucleotide phosphate - reduced -> Nicotinamide adenine dinucleotide phosphate + (R)-Pantoate  (cytosol)
   Genes: WP_048705622.1 or WP_048708423.1

118. Pantothenate synthase (PANTS), EC 6.3.2.1
   Beta-Alanine + ATP + (R)-Pantoate -> AMP + H+ + (R)-Pantothenate + Diphosphate  (cytosol)
   Genes: WP_004261619.1

119. Pantothenate kinase (PNTK), EC 2.7.1.33
   ATP + (R)-Pantothenate -> D-4'-Phosphopantothenate + ADP + H+  (cytosol)
   Genes: WP_048706550.1

120. Phosphopantothenate-cysteine ligase (PPNCL2), EC 6.3.2.5
   D-4'-Phosphopantothenate + CTP + L-Cysteine -> N-((R)-4-Phosphopantothenoyl)-L-cysteine + CMP + H+ + Diphosphate  (cytosol)
   Genes: WP_048708553.1

121. Phosphopantothenoylcysteine decarboxylase (PPCDC), EC 4.1.1.36
   N-((R)-4-Phosphopantothenoyl)-L-cysteine + H+ -> CO2 + Pantetheine 4'-phosphate  (cytosol)
   Genes: WP_048708553.1

122. Pantetheine-phosphate adenylyltransferase (PTPATi), EC 2.7.7.3
   ATP + H+ + Pantetheine 4'-phosphate -> Dephospho-CoA + Diphosphate  (cytosol)
   Genes: WP_048706462.1

123. Dephospho-CoA kinase (DPCOAK), EC 2.7.1.24
   ATP + Dephospho-CoA -> ADP + Coenzyme A + H+  (cytosol)
   Genes: WP_048706560.1

124. NAD diphosphatase (NADDP), EC 3.6.1.9
   H2O + Nicotinamide adenine dinucleotide -> AMP + 2 H+ + NMN  (cytosol)
   Genes: WP_048709746.1

125. NAD kinase (NADK), EC 2.7.1.23
   ATP + Nicotinamide adenine dinucleotide -> ADP + H+ + Nicotinamide adenine dinucleotide phosphate  (cytosol)
   Genes: WP_048708930.1

126. NAD synthase (nh3) (NADS1), EC 6.3.1.5
   ATP + Deamino-NAD+ + Ammonium -> AMP + H+ + Nicotinamide adenine dinucleotide + Diphosphate  (cytosol)
   Genes: WP_048708968.1

127. Nicotinamidase (NNAM), EC 3.5.1.19
   H2O + Nicotinamide -> Nicotinate + Ammonium  (cytosol)
   Genes: WP_048706892.1

128. Ribosylnicotinamide kinase (RNMK), EC 2.7.1.22
   ATP + N Ribosylnicotinamide C11H15N2O5 -> ADP + H+ + NMN  (cytosol)
   Genes: WP_048705165.1

129. Tyrosine lyase (TYRL), EC 4.1.99.19
   S-Adenosyl-L-methionine + Nicotinamide adenine dinucleotide phosphate - reduced + L-Tyrosine -> P-Cresol + 5'-Deoxyadenosine + Dehydroglycine + H+ + L-Methionine + Nicotinamide adenine dinucleotide phosphate  (cytosol)
   Genes: WP_048707638.1

Genes: WP_004258973.1, WP_048709356.1, WP_048709677.1, WP_004291447.1, WP_004261896.1, WP_048708550.1, WP_048707636.1, WP_004293502.1, WP_048705680.1, WP_048703032.1, WP_048705703.1, WP_048706616.1, WP_048706640.1, WP_048710108.1, WP_004252084.1, WP_048705610.1, WP_048706471.1, WP_048708069.1, WP_048702986.1, WP_048705515.1, WP_048705812.1, WP_048707214.1, WP_048708595.1, WP_048702804.1, WP_048706867.1, WP_048705903.1, WP_082794382.1, WP_048708670.1, WP_048706791.1, WP_082794364.1, WP_004260958.1, WP_000259026.1, WP_048708945.1, WP_048708980.1, WP_004259495.1, WP_048708985.1, WP_048708309.1, WP_048708531.1, WP_048708554.1, WP_048708581.1, WP_048706567.1, WP_048706560.1, WP_048705622.1, WP_048708423.1, WP_048709726.1, WP_004253093.1, WP_048704123.1, WP_048705721.1, WP_048707321.1, WP_048708928.1, WP_048708990.1, WP_048705191.1, WP_048709061.1, WP_004291741.1, WP_004257637.1, WP_048709553.1, WP_048705839.1, WP_048709165.1, WP_082794319.1, WP_004251155.1, WP_082794412.1, WP_048707435.1, WP_048702710.1, WP_048708978.1, WP_048710626.1, WP_048708072.1, WP_048708331.1, WP_048709985.1, WP_048706018.1, WP_048706595.1, WP_048706596.1, WP_048705470.1, WP_004251048.1, WP_048709772.1, WP_004253246.1, WP_048709775.1, WP_048708085.1, WP_004251051.1, WP_048706950.1, WP_048710156.1, WP_048708437.1, WP_048709538.1, WP_004251492.1, WP_004252068.1, WP_048705475.1, WP_048705652.1, WP_048709329.1, WP_048705682.1, WP_048706183.1, WP_048709746.1, WP_048708930.1, WP_048708968.1, WP_048706892.1, WP_048704076.1, WP_004259003.1, WP_048708680.1, WP_048708077.1, WP_048707805.1, WP_004261619.1, WP_048704070.1, WP_048703053.1, WP_048705776.1, WP_048706550.1, WP_004263032.1, WP_048708553.1, WP_004291552.1, WP_048709988.1, WP_048706462.1, WP_048706535.1, WP_048706869.1, WP_048706865.1, WP_048705165.1, WP_048707318.1, WP_048706691.1, WP_004257580.1, WP_048707797.1, WP_048707638.1, WP_004251107.1, WP_048705815.1, WP_048709982.1, WP_004257537.1